One subsystem of EMBL GEMs Streptomyces viridochromogenes DSM 40736, a genome-scale metabolic model of Streptomyces viridochromogenes DSM 40736: 21 reactions and 26 genes.
The model file names no subsystems; reactions are grouped by the subsystem or pathway that their identifiers have in BiGG, VMH, KEGG or MetaCyc, so a group may be only a fragment of its pathway.

1. 3-deoxy-D-arabino-heptulosonate 7-phosphate synthetase, EC 2.5.1.54
   D-Erythrose 4-phosphate + H2O + Phosphoenolpyruvate → 2-Dehydro-3-deoxy-D-arabino-heptonate 7-phosphate + Phosphate  (cytosol)
   Genes: WP_003989653.1

2. 3-dehydroquinate synthase, EC 4.2.3.4
   2-Dehydro-3-deoxy-D-arabino-heptonate 7-phosphate → 3-Dehydroquinate + Phosphate  (cytosol)
   Genes: WP_003988960.1

3. 3-dehydroquinate dehydratase, irreversible, EC 4.2.1.10
   3-Dehydroquinate → 3-Dehydroshikimate + H2O  (cytosol)
   Genes: WP_003989483.1

4. Shikimate dehydrogenase, EC 1.1.1.282
   3-Dehydroshikimate + H+ + NADPH ⇌ NADP+ + Shikimate  (cytosol)
   Genes: WP_003988964.1 or WP_003994238.1

5. Shikimate kinase, EC 2.7.1.71
   ATP + Shikimate → ADP + H+ + Shikimate 5-phosphate  (cytosol)
   Genes: WP_003988961.1

6. 3-phosphoshikimate 1-carboxyvinyltransferase, EC 2.5.1.19
   Phosphoenolpyruvate + Shikimate 5-phosphate ⇌ 5-O-(1-Carboxyvinyl)-3-phosphoshikimate + Phosphate  (cytosol)
   Genes: WP_003992841.1

7. Chorismate synthase, EC 4.2.3.5
   5-O-(1-Carboxyvinyl)-3-phosphoshikimate → Chorismate + Phosphate  (cytosol)
   Genes: WP_003988962.1

8. Anthranilate synthase, EC 4.1.3.27
   Chorismate + L-Glutamine → Anthranilate + L-Glutamate + H+ + Pyruvate  (cytosol)
   Genes: WP_003989578.1 or WP_039934854.1

9. Anthranilate phosphoribosyltransferase, EC 2.4.2.18
   Anthranilate + 5-Phospho-alpha-D-ribose 1-diphosphate → Diphosphate + N-(5-Phospho-D-ribosyl)anthranilate  (cytosol)
   Genes: WP_003989679.1

10. Phosphoribosylanthranilate isomerase (irreversible), EC 5.3.1.24
   N-(5-Phospho-D-ribosyl)anthranilate → 1-(2-Carboxyphenylamino)-1-deoxy-D-ribulose 5-phosphate  (cytosol)
   Genes: WP_003989583.1

11. Indole-3-glycerol-phosphate synthase, EC 4.1.1.48
   1-(2-Carboxyphenylamino)-1-deoxy-D-ribulose 5-phosphate + H+ → C'-(3-Indolyl)-glycerol 3-phosphate + CO2 + H2O  (cytosol)
   Genes: WP_003989574.1

12. Tryptophan synthase (indoleglycerol phosphate), EC 4.2.1.20
   C'-(3-Indolyl)-glycerol 3-phosphate + L-Serine → Glyceraldehyde 3-phosphate + H2O + L-Tryptophan  (cytosol)
   Genes: WP_003989572.1 and WP_003989573.1

13. Tryptophan synthase (indoleglycerol phosphate), EC 4.2.1.20
   C'-(3-Indolyl)-glycerol 3-phosphate → Glyceraldehyde 3-phosphate + Indole  (cytosol)
   Genes: WP_003987588.1 or (WP_003989572.1 and WP_003989573.1)

14. Tryptophan synthase (indole), EC 4.2.1.20
   Indole + L-Serine → H2O + L-Tryptophan  (cytosol)
   Genes: WP_003989572.1 and WP_003989573.1

15. Phenylalanine transaminase, EC 2.6.1.9
   2-Oxoglutarate + L-Phenylalanine ⇌ L-Glutamate + Phenylpyruvate  (cytosol)
   Genes: WP_003988893.1 or WP_003992073.1 or WP_003995043.1 or WP_039934103.1 or WP_086025110.1

16. Tyrosine transaminase, EC 2.6.1.1, 2.6.1.5, 2.6.1.57
   2-Oxoglutarate + L-Tyrosine ⇌ 3-(4-Hydroxyphenyl)pyruvate + L-Glutamate  (cytosol)
   Genes: WP_003988893.1 or WP_003995043.1 or WP_039934103.1 or WP_086025110.1

17. Chorismate mutase, EC 5.4.99.5
   Chorismate → Prephenate  (cytosol)
   Genes: WP_003989251.1 or WP_003989556.1

18. Prephenate dehydrogenase, EC 1.3.1.12
   NAD+ + Prephenate → 3-(4-Hydroxyphenyl)pyruvate + CO2 + NADH  (cytosol)
   Genes: WP_003989250.1 or WP_003989556.1

19. Prephenate dehydratase, EC 4.2.1.91
   H+ + Prephenate → CO2 + H2O + Phenylpyruvate  (cytosol)
   Genes: WP_003991427.1

20. Quinate dehydrogenase, EC 1.1.1.282
   NAD+ + Quinate ⇌ 3-Dehydroquinate + 2 H+ + NADH  (cytosol)
   Genes: WP_003994238.1

21. Indole 3 pyruvate decarboxylase, EC 4.1.1.74
   H+ + Indolepyruvate ⇌ CO2 + Indole 3 acetaldehyde  (cytosol)
   Genes: WP_003991692.1

Genes: WP_003989679.1, WP_003989578.1, WP_039934854.1, WP_003989251.1, WP_003989556.1, WP_003988962.1, WP_003989653.1, WP_003988960.1, WP_003989483.1, WP_003989574.1, WP_003991692.1, WP_003988893.1, WP_003992073.1, WP_003995043.1, WP_039934103.1, WP_086025110.1, WP_003989250.1, WP_003991427.1, WP_003989583.1, WP_003992841.1, WP_003994238.1, WP_003988964.1, WP_003988961.1, WP_003989572.1, WP_003989573.1, WP_003987588.1

Subsystem: Tyrosine, Tryptophan, and Phenylalanine Metabolism